480036.3 (emmamglass/ProbioticsAndWomensHealth): beta-Alanine metabolism
Organism: Nocardia blacklockiae
9 reactions and 68 genes.
The model file names no subsystems; reactions are grouped by the subsystem or pathway that their identifiers have in BiGG, VMH, KEGG or MetaCyc, so a group may be only a fragment of its pathway.
Identifiers like nah:F5544_02290 are KEGG genes, often of other species, which seem to stand in for this genome's matching genes.

1. L-Aspartate 1-Carboxy-Lyase (Beta-Alanine-Forming), EC 4.1.1.11, 4.1.1.15
   L-Aspartate + H+ -> beta-Alanine + CO2  (cytosol)
   Genes: nah:F5544_02290 or nah:F5544_03065

2. 3-aminopropanal:NAD+ oxidoreductase, EC 1.2.1.-, 1.2.1.19, 1.2.1.3
   3-Aminopropanal + H2O + NAD <-> NADH + 2 H+ + beta-Alanine  (cytosol)
   Genes: ntp:CRH09_06500 or nsl:BOX37_18225 or nno:NONO_c42850 or nno:NONO_c20240 or mgo:AFA91_08340

3. 3-Aminopropanoate:2-oxoglutarate aminotransferase, EC 2.6.1.19, 2.6.1.55
   2-Oxoglutarate + beta-Alanine <-> L-Glutamate + 3-Oxopropanoate  (cytosol)
   Genes: nno:NONO_c54840 or ntp:CRH09_26105

4. 3-Oxopropanoate:NAD+ oxidoreductase (decarboxylating,, EC 1.2.1.18, 1.2.1.27
   NAD + CoA + 3-Oxopropanoate <-> NADH + CO2 + Acetyl-CoA  (cytosol)
   Genes: ntp:CRH09_06815 or ntp:CRH09_26100

5. 3-Oxopropanoate:NADP+ oxidoreductase (decarboxylating,, EC 1.2.1.18
   NADP + CoA + 3-Oxopropanoate <-> NADPH + CO2 + Acetyl-CoA  (cytosol)
   Genes: ntp:CRH09_06815 or ntp:CRH09_26100

6. Pantoate:Beta-Alanine Ligase (Amp-Forming), EC 6.3.2.1
   ATP + beta-Alanine + Pantoate -> PPi + AMP + 2 H+ + PAN  (cytosol)
   Genes: ntp:CRH09_02935

7. 3-Hydroxypropionyl-CoA hydro-lyase, EC 4.2.1.116, 4.2.1.17
   3-Hydroxypropanoyl-CoA <-> H2O + Acrylyl-CoA  (cytosol)
   Genes: nno:NONO_c03500 or nno:NONO_c62120 or ngv:CDO52_07320 or sok:D0B54_16600 or ntp:CRH09_02190 or fri:FraEuI1c_4268 or msal:DSM43276_00699 or sphr:BSY17_3460 or nno:NONO_c07390 or nno:NONO_c05110 or nno:NONO_c05250 or nsr:NS506_07230 or ntp:CRH09_28830 or noz:DMB37_25035 or ntp:CRH09_35660 or ntp:CRH09_24410 or rcr:NCTC10994_00943 or nsr:NS506_00351 or nsl:BOX37_18305 or ntp:CRH09_06825 or nsl:BOX37_18470 or dex:HWD60_13890 or mmi:MMAR_4758 or nno:NONO_c71900

8. Propanoyl-Coa:(Acceptor) 2,3-Oxidoreductase, EC 1.3.99.3
   Acrylyl-CoA + FADH2 -> FAD + Propionyl-CoA  (cytosol)
   Genes: fre:Franean1_4497 or psee:FRP1_20730 or rav:AAT18_21735 or mxe:MYXE_10820 or eke:EK0264_09235 or ntp:CRH09_03035 or bic:LMTR13_05485 or nno:NONO_c31630 or rca:Rcas_1889 or nno:NONO_c43110 or err:DVR09_05375 or ntp:CRH09_21240 or rpa:RPA1709 or aol:S58_21410 or boz:DBV39_08730 or ntp:CRH09_31655 or ntp:CRH09_16645 or rpa:RPA1710 or nfr:ERS450000_01534 or mjl:Mjls_3747 or src:M271_48980 or rpa:RPA4798 or mhas:MHAS_01396 or rha:RHA1_ro10306 or fal:FRAAL2621 or actw:F7P10_09485 or rpe:RPE_3823 or ntp:CRH09_37700 or rpa:RPA4799 or rpx:Rpdx1_4212 or mmi:MMAR_3982

9. Primary-Amine Oxidase, EC 1.4.3.21, 1.4.3.22, 1.4.3.6
   1,3-Propanediamine + H2O + O2 -> NH3 + H2O2 + 3-Aminopropanal  (cytosol)
   Genes: sauo:BV401_05080

Genes: fre:Franean1_4497, psee:FRP1_20730, rav:AAT18_21735, mxe:MYXE_10820, eke:EK0264_09235, ntp:CRH09_03035, bic:LMTR13_05485, nno:NONO_c31630, rca:Rcas_1889, nno:NONO_c43110, err:DVR09_05375, ntp:CRH09_21240, rpa:RPA1709, aol:S58_21410, boz:DBV39_08730, ntp:CRH09_31655, ntp:CRH09_16645, rpa:RPA1710, nfr:ERS450000_01534, mjl:Mjls_3747, src:M271_48980, rpa:RPA4798, mhas:MHAS_01396, rha:RHA1_ro10306, fal:FRAAL2621, actw:F7P10_09485, rpe:RPE_3823, ntp:CRH09_37700, rpa:RPA4799, rpx:Rpdx1_4212, mmi:MMAR_3982, nah:F5544_02290, nah:F5544_03065, nno:NONO_c03500, nno:NONO_c62120, ngv:CDO52_07320, sok:D0B54_16600, ntp:CRH09_02190, fri:FraEuI1c_4268, msal:DSM43276_00699, sphr:BSY17_3460, nno:NONO_c07390, nno:NONO_c05110, nno:NONO_c05250, nsr:NS506_07230, ntp:CRH09_28830, noz:DMB37_25035, ntp:CRH09_35660, ntp:CRH09_24410, rcr:NCTC10994_00943, nsr:NS506_00351, nsl:BOX37_18305, ntp:CRH09_06825, nsl:BOX37_18470, dex:HWD60_13890, mmi:MMAR_4758, nno:NONO_c71900, ntp:CRH09_06500, nsl:BOX37_18225, nno:NONO_c42850, nno:NONO_c20240, mgo:AFA91_08340, sauo:BV401_05080, nno:NONO_c54840, ntp:CRH09_26105, ntp:CRH09_06815, ntp:CRH09_26100, ntp:CRH09_02935